IMP biosynthesis via de novo pathway in Streptomyces vinaceus

Class: Purine metabolism. Proteins placed by automatic annotation (unreviewed entries).

Sub-pathway: IMP from 5-formamido-1-(5-phospho-D-ribosyl)imidazole-4-carboxamide
Step 1 of 1: IMP cyclohydrolase (EC 3.5.4.10); phosphoribosylaminoimidazolecarboxamide formyltransferase (EC 2.1.2.3). Genes: purH (CP980_13305, A0A5J6J728)
  IMP + H2O = 5-formamido-1-(5-phospho-D-ribosyl)imidazole-4-carboxamide [RHEA:18445]
  (6R)-10-formyltetrahydrofolate + 5-amino-1-(5-phospho-beta-D-ribosyl)imidazole-4-carboxamide = 5-formamido-1-(5-phospho-D-ribosyl)imidazole-4-carboxamide + (6S)-5,6,7,8-tetrahydrofolate [RHEA:22192]

Sub-pathway: N(1)-(5-phospho-D-ribosyl)glycinamide from 5-phospho-alpha-D-ribose 1-diphosphate
Step 1 of 2: amidophosphoribosyltransferase (EC 2.4.2.14). Genes: purF (CP980_17805, A0A5J6JAA4)
  5-phospho-beta-D-ribosylamine + L-glutamate + diphosphate = 5-phospho-alpha-D-ribose 1-diphosphate + L-glutamine + H2O [RHEA:14905]
Step 2 of 2: phosphoribosylamine--glycine ligase (EC 6.3.4.13). Genes: purD (CP980_17725, A0A5J6J718)
  5-phospho-beta-D-ribosylamine + glycine + ATP = N(1)-(5-phospho-beta-D-ribosyl)glycinamide + ADP + phosphate + H(+) [RHEA:17453]

Sub-pathway: N(2)-formyl-N(1)-(5-phospho-D-ribosyl)glycinamide from N(1)-(5-phospho-D-ribosyl)glycinamide (10-formyl THF route)
Step 1 of 1: phosphoribosylglycinamide formyltransferase 1 (EC 2.1.2.2). Genes: purN (CP980_13310, A0A5J6JAX4)
  N(1)-(5-phospho-beta-D-ribosyl)glycinamide + (6R)-10-formyltetrahydrofolate = N(2)-formyl-N(1)-(5-phospho-beta-D-ribosyl)glycinamide + (6S)-5,6,7,8-tetrahydrofolate + H(+) [RHEA:15053]

Sub-pathway: 5-amino-1-(5-phospho-D-ribosyl)imidazole from N(2)-formyl-N(1)-(5-phospho-D-ribosyl)glycinamide
Step 1 of 2: phosphoribosylformylglycinamidine synthase (EC 6.3.5.3). Genes: purS (CP980_17775, A0A5J6JFX7), purL (CP980_17785, A0A5J6JGV5)
  N(2)-formyl-N(1)-(5-phospho-beta-D-ribosyl)glycinamide + L-glutamine + ATP + H2O = 2-formamido-N(1)-(5-O-phospho-beta-D-ribosyl)acetamidine + L-glutamate + ADP + phosphate + H(+) [RHEA:17129]
Step 1 of 2: phosphoribosylformylglycinamidine synthase (EC 6.3.5.3); glutaminase (EC 3.5.1.2). Genes: purQ (CP980_17780, A0A5J6J691)
  N(2)-formyl-N(1)-(5-phospho-beta-D-ribosyl)glycinamide + L-glutamine + ATP + H2O = 2-formamido-N(1)-(5-O-phospho-beta-D-ribosyl)acetamidine + L-glutamate + ADP + phosphate + H(+) [RHEA:17129]
  L-glutamine + H2O = L-glutamate + NH4(+) [RHEA:15889]
Step 2 of 2: phosphoribosylformylglycinamidine cyclo-ligase (EC 6.3.3.1). Genes: purM (CP980_17810, A0A5J6J972)
  2-formamido-N(1)-(5-O-phospho-beta-D-ribosyl)acetamidine + ATP = 5-amino-1-(5-phospho-beta-D-ribosyl)imidazole + ADP + phosphate + H(+) [RHEA:23032]

Sub-pathway: 5-amino-1-(5-phospho-D-ribosyl)imidazole-4-carboxylate from 5-amino-1-(5-phospho-D-ribosyl)imidazole (N5-CAIR route)
Step 1 of 2: 5-(carboxyamino)imidazole ribonucleotide synthase (EC 6.3.4.18). Genes: purK (CP980_20430, A0A5J6J8C5)
  5-amino-1-(5-phospho-beta-D-ribosyl)imidazole + hydrogencarbonate + ATP = 5-carboxyamino-1-(5-phospho-D-ribosyl)imidazole + ADP + phosphate + 2 H(+) [RHEA:19317]
Step 2 of 2: 5-(carboxyamino)imidazole ribonucleotide mutase (EC 5.4.99.18). Genes: purE (CP980_20435, A0A5J6J8H0)
  5-carboxyamino-1-(5-phospho-D-ribosyl)imidazole + H(+) = 5-amino-1-(5-phospho-D-ribosyl)imidazole-4-carboxylate [RHEA:13193]

Sub-pathway: 5-amino-1-(5-phospho-D-ribosyl)imidazole-4-carboxamide from 5-amino-1-(5-phospho-D-ribosyl)imidazole-4-carboxylate
Step 1 of 2: phosphoribosylaminoimidazolesuccinocarboxamide synthase (EC 6.3.2.6). Genes: purC (CP980_17740, A0A5J6JA90)
  5-amino-1-(5-phospho-D-ribosyl)imidazole-4-carboxylate + L-aspartate + ATP = (2S)-2-[5-amino-1-(5-phospho-beta-D-ribosyl)imidazole-4-carboxamido]succinate + ADP + phosphate + 2 H(+) [RHEA:22628]
Step 2 of 2: adenylosuccinate lyase (EC 4.3.2.2). Genes: CP980_28555 (A0A5J6JIS0)
  (2S)-2-[5-amino-1-(5-phospho-beta-D-ribosyl)imidazole-4-carboxamido]succinate = 5-amino-1-(5-phospho-beta-D-ribosyl)imidazole-4-carboxamide + fumarate [RHEA:23920]
  N(6)-(1,2-dicarboxyethyl)-AMP = fumarate + AMP [RHEA:16853]

Sub-pathway: formate from 10-formyl-5,6,7,8-tetrahydrofolate
Step 1 of 1: formyltetrahydrofolate deformylase (EC 3.5.1.10). Genes: purU (CP980_19090, A0A5J6JB89)
  (6R)-10-formyltetrahydrofolate + H2O = (6S)-5,6,7,8-tetrahydrofolate + formate + H(+) [RHEA:19833]
